Predicted complex HEXA-HEXB-POFUT1
Organism: Homo sapiens
Complex Portal accession: CPX-10988

Components:
1. HEXA (Beta-hexosaminidase subunit alpha, UniProt P06865)
2. HEXB (Beta-hexosaminidase subunit beta, UniProt P07686)
3. POFUT1 (GDP-fucose protein O-fucosyltransferase 1, UniProt Q9H488)

hu.MAP: huMAP3_10763.1
Evidence: machine learning method evidence used in automatic assertion (ECO:0008004)